# Acarbose and validamycin biosynthesis - Pyramidobacter piscolens
KEGG pathway ppio00525
Organism: Pyramidobacter piscolens (Prokaryotes > Bacteria > Synergistota > Pyramidobacter)
Projected from a reference pathway through KEGG orthologs, so not all of it need apply to this organism.
Class: Metabolism > Biosynthesis of other secondary metabolites

[Reactions]
* D-Glucose 1-phosphate => dTDP-glucose. dTTP + D-Glucose 1-phosphate <=> Diphosphate + dTDP-glucose (R02328, EC 2.7.7.24). Catalysed by glucose-1-phosphate thymidylyltransferase: rmlA_1 (CE91St28_07830), rmlA_2 (CE91St28_08580).
* dTDP-glucose => dTDP-4-oxo-6-deoxy-D-glucose. dTDP-glucose <=> dTDP-4-oxo-6-deoxy-D-glucose + H2O (R06513, EC 4.2.1.46). Catalysed by dTDP-glucose 4,6-dehydratase: CE91St28_08590.
